Butanoate metabolism in Bacteroides oleiciplenus YIT 12058
Subsystem of AGORA2 Bacteroides oleiciplenus YIT 12058, a genome-scale metabolic model of Bacteroides oleiciplenus YIT 12058, version 2.01. It holds 3 reactions and 5 genes.

1. acetoin dehydrogenase complex, EC 2.3.1.190
   (R)-Acetoin + CoA + NAD+ <=> Acetaldehyde + Acetyl-CoA + H+ + NADH  (cytosol)
   Genes: g.27474.CDS.4256 and g.27474.CDS.4820 and g.27474.CDS.4256 and g.27474.CDS.4041
   MetaNetX MNXR9077

2. Butyrate kinase, reversible, EC 2.7.2.7
   ATP + Butyrate <=> ADP + Butanoyl phosphate  (cytosol)
   Genes: g.27474.CDS.5088
   MetaNetX MNXR6040

3. Phosphate butyryltransferase (EC 2.3.1.19)
   Butanoyl-CoA + phosphate <=> Butanoyl phosphate + CoA  (cytosol)
   Genes: g.27474.CDS.5519
   MetaNetX MNXR5821